AMP biosynthesis via de novo pathway in Leishmania tarentolae

Class: Purine metabolism. Proteins placed by automatic annotation (unreviewed entries).

Sub-pathway: AMP from IMP
Step 1 of 2: adenylosuccinate synthase (EC 6.3.4.4). Genes: LtaPh_1310900 (A0A640KHJ7)
  IMP + L-aspartate + GTP = N(6)-(1,2-dicarboxyethyl)-AMP + GDP + phosphate + 2 H(+) [RHEA:15753]
Step 2 of 2: adenylosuccinate lyase (EC 4.3.2.2). Genes: LtaPh_0404400 (A0A640K936)
  (2S)-2-[5-amino-1-(5-phospho-beta-D-ribosyl)imidazole-4-carboxamido]succinate = 5-amino-1-(5-phospho-beta-D-ribosyl)imidazole-4-carboxamide + fumarate [RHEA:23920]
  N(6)-(1,2-dicarboxyethyl)-AMP = fumarate + AMP [RHEA:16853]
